One subsystem of Oceanobacillus_SEED_model (itsamit/GCM), a genome-scale metabolic model of Oceanobacillus sp. 143: 8 reactions and 10 genes.
The model file names no subsystems; reactions are grouped by the subsystem or pathway that their identifiers have in BiGG, VMH, KEGG or MetaCyc, so a group may be only a fragment of its pathway.

1. chenodeoxycholoyltaurine amidohydrolase, EC 3.5.1.24, 3.5.1.74
   H2O + Taurochenodeoxycholate <-> Taurine + Chenodiol  (cytosol_0)
   Genes: fig|6666666.1000604.peg.5988 or fig|6666666.1000604.peg.5688 or fig|6666666.1000604.peg.5681 or fig|6666666.1000604.peg.5074 or fig|6666666.1000604.peg.3796 or fig|6666666.1000604.peg.5420 or fig|6666666.1000604.peg.5132 or fig|6666666.1000604.peg.6130

2. Taurocholate amidohydrolase, EC 3.5.1.24
   H2O + Taurocholate <-> Taurine + Cholate  (cytosol_0)
   Genes: fig|6666666.1000604.peg.5681 or fig|6666666.1000604.peg.5074 or fig|6666666.1000604.peg.5688 or fig|6666666.1000604.peg.5988 or fig|6666666.1000604.peg.6130 or fig|6666666.1000604.peg.5132 or fig|6666666.1000604.peg.5420 or fig|6666666.1000604.peg.3796

3. Glycocholate amidohydrolase, EC 3.5.1.24
   H2O + Glycocholate <-> Glycine + Cholate  (cytosol_0)
   Genes: fig|6666666.1000604.peg.3796 or fig|6666666.1000604.peg.5420 or fig|6666666.1000604.peg.5132 or fig|6666666.1000604.peg.6130 or fig|6666666.1000604.peg.5988 or fig|6666666.1000604.peg.5688 or fig|6666666.1000604.peg.5681 or fig|6666666.1000604.peg.5074

4. Glycochenodeoxycholate amidohydrolase, EC 3.5.1.24
   H2O + Glycochenodeoxycholate <-> Glycine + Chenodiol  (cytosol_0)
   Genes: fig|6666666.1000604.peg.3796 or fig|6666666.1000604.peg.5420 or fig|6666666.1000604.peg.6130 or fig|6666666.1000604.peg.5132 or fig|6666666.1000604.peg.5988 or fig|6666666.1000604.peg.5074 or fig|6666666.1000604.peg.5681 or fig|6666666.1000604.peg.5688

5. 3alpha 7alpha 12alpha trihydroxy 5beta cholanoyl CoA propanoyl CoA C acyltransferase, EC 2.3.1.176
   Propionyl-CoA + Choloyl-CoA <-> CoA + 3alpha,7alpha,12alpha-Trihydroxy-5beta-24-oxocholestanoyl-CoA  (cytosol_0)
   Genes: fig|6666666.1000604.peg.1354

6. 3alpha 7alpha 12alpha 24 tetrahydroxy 5beta cholestanoyl CoA NAD plus oxidoreductase, EC 1.1.1.35
   NAD + 3alpha,7alpha,12alpha,24-Tetrahydroxy-5beta-cholestanoyl-CoA <-> NADH + H+ + 3alpha,7alpha,12alpha-Trihydroxy-5beta-24-oxocholestanoyl-CoA  (cytosol_0)
   Genes: fig|6666666.1000604.peg.5186

7. 3alpha 7alpha 24 trihydroxy 5beta cholestanoyl CoA NAD plus oxidoreductase, EC 1.1.1.35
   NAD + 3alpha,7alpha,24-Trihydroxy-5beta-cholestanoyl-CoA <-> NADH + H+ + 3alpha,7alpha-Dihydroxy-5beta-24-oxocholestanoyl-CoA  (cytosol_0)
   Genes: fig|6666666.1000604.peg.5186

8. Propanoyl-CoA:acetyl-CoA C-acyltransferase, EC 2.3.1.176
   Propionyl-CoA + Chenodeoxycholoyl-CoA <-> CoA + 3alpha,7alpha-Dihydroxy-5beta-24-oxocholestanoyl-CoA  (cytosol_0)
   Genes: fig|6666666.1000604.peg.1354

Genes: fig|6666666.1000604.peg.5988, fig|6666666.1000604.peg.5688, fig|6666666.1000604.peg.5681, fig|6666666.1000604.peg.5074, fig|6666666.1000604.peg.3796, fig|6666666.1000604.peg.5420, fig|6666666.1000604.peg.5132, fig|6666666.1000604.peg.6130, fig|6666666.1000604.peg.1354, fig|6666666.1000604.peg.5186

Subsystem: Primary bile acid biosynthesis